Cell wall biosynthesis in Bifidobacterium adolescentis ERR1022283
Subsystem of AGORA2 Bifidobacterium adolescentis ERR1022283, a genome-scale metabolic model of Bifidobacterium adolescentis ERR1022283, version 2.01. It holds 34 reactions and 16 genes.

1. CDP-glycerol polyglycerophosphate glycerophosphotransferase (CDPGLYCGPT)
   N-Acetyl-beta-D-mannosaminyl-1,4-N-acetyl-D- glucosaminyldiphosphoundecaprenol + 45 CDPglycerol ⇌ 45 CMP + 45 H+ + Prenol-45n teichoic acid  (cytosol)

2. D-alanine-polyphosphoribitol ligase (ALAPGPL)
   45 D-alanine + 45 ATP + Prenol-45n teichoic acid → 45 AMP + 45 H2O + 45 Diphosphate + Prenol-45n teichoic acid-alanine substituted  (cytosol)

3. Teichoic acid D-alanine substituted export (TECAAE)
   Peptidoglycan polymer (n-1 subunits) + Prenol-45n teichoic acid-alanine substituted ⇌ glycerol teichoic acid (n=45), linked, D-ala substituted + Undecaprenyl phosphate  (cytosol)
   Genes: (ERR1022283.contigs.RAST.CDS.954 or ERR1022283.contigs.RAST.CDS.380) and unknown gene

4. UDP-N-acetylglucosamine:undecaprenylphosphate N-acetylglucosamine -1-phosphate transferase (ACGAMT), EC 2.7.8.33
   UDP-N-acetyl-alpha-D-glucosamine(2-) + Undecaprenyl phosphate → UMP + Undecaprenyl diphospho N-acetyl-glucosamine  (cytosol)
   Genes: ERR1022283.contigs.RAST.CDS.1535

5. Minor teichoic acid synthesis (n=30) (TECA4S)
   H2O + 30 UDP-N-acetyl-D-galactosamine(2-) + 30 UDPglucose ⇌ minor teichoic acid (acetylgalactosamine glucose phosphate, n=30) + 30 UDP + 30 UMP  (cytosol)

6. phospho-N-acetylmuramoyl-pentapeptide-transferase (gamma-glutamate) (PAPPT2), EC 2.7.8.13
   UDP-N-acetylmuramoyl-L-alanyl-gamma-D-glutamyl-L-lysyl-D-alanyl-D-alanine + Undecaprenyl phosphate → Undecaprenyl-diphospho-N-acetylmuramoyl-L-alanyl-gamma-D-glutamyl-L-lysyl-D-alanyl-D-alanine + UMP  (cytosol)
   Genes: ERR1022283.contigs.RAST.CDS.891

7. UDP-N-acetylglucosamine-N-acetylmuramyl-(pentapeptide)pyrophosphoryl-undecaprenol N-acetylglucosamine transferase (UAGPT2), EC 2.4.1.227
   Undecaprenyl-diphospho-N-acetylmuramoyl-L-alanyl-gamma-D-glutamyl-L-lysyl-D-alanyl-D-alanine + UDP-N-acetyl-alpha-D-glucosamine(2-) → H+ + Undecaprenyl-diphospho-N-acetylmuramoyl-(N-acetylglucosamine)-L-alanyl-gamma-D-glutamyl-L-lysyl-D-alanyl-D-alanine + UDP  (cytosol)
   Genes: ERR1022283.contigs.RAST.CDS.894

8. glutamine synthetase (uaaGgla) (GLNSP2), EC 6.3.1.2
   ATP + Ammonium + Undecaprenyl-diphospho-N-acetylmuramoyl-(N-acetylglucosamine)-L-alanyl-gamma-D-glutamyl-L-lysyl-D-alanyl-D-alanine → ADP + H+ + phosphate + Undecaprenyl-diphospho-N-acetylmuramoyl-(N-acetylglucosamine)-L-alanyl-D-isoglutaminyl-L-lysyl-D-alanyl-D-alanine  (cytosol)
   Genes: ERR1022283.contigs.RAST.CDS.1141 or ERR1022283.contigs.RAST.CDS.861

9. phospho-N-acetylmuramoyl-pentapeptide-transferase (meso-2,6-diaminopimelate) (PAPPT3), EC 2.7.8.13
   Undecaprenyl phosphate + UDP-N-acetylmuramoyl-L-alanyl-D-glutamyl-meso-2,6-diaminopimeloyl-D-alanyl-D-alanine → Undecaprenyl-diphospho-N-acetylmuramoyl-L-alanyl-D-glutamyl-meso-2,6-diaminopimeloyl-D-alanyl-D-alanine + UMP  (cytosol)
   Genes: ERR1022283.contigs.RAST.CDS.891

10. UDP-N-acetylglucosamine-N-acetylmuramyl-(pentapeptide)pyrophosphoryl-undecaprenol N-acetylglucosamine transferase (UAGPT3), EC 2.4.1.227
   UDP-N-acetyl-alpha-D-glucosamine(2-) + Undecaprenyl-diphospho-N-acetylmuramoyl-L-alanyl-D-glutamyl-meso-2,6-diaminopimeloyl-D-alanyl-D-alanine → H+ + Undecaprenyl-diphospho-N-acetylmuramoyl-(N-acetylglucosamine)-L-ala-D-glu-meso-2,6-diaminopimeloyl-D-ala-D-ala + UDP  (cytosol)
   Genes: ERR1022283.contigs.RAST.CDS.894

11. glutamine synthetase (uaagmda) (GLNSP3), EC 6.3.1.2
   ATP + Ammonium + Undecaprenyl-diphospho-N-acetylmuramoyl-(N-acetylglucosamine)-L-ala-D-glu-meso-2,6-diaminopimeloyl-D-ala-D-ala → ADP + H+ + phosphate + Undecaprenyl-diphospho-N-acetylmuramoyl-(N-acetylglucosamine)-L-alanyl-D-glutaminyl-meso-2,6-diaminopimeloyl-D-alanyl-D-alanine  (cytosol)
   Genes: ERR1022283.contigs.RAST.CDS.861 or ERR1022283.contigs.RAST.CDS.1141

12. Peptidoglycan subunit synthesis (PEPGLY)
   Peptidoglycan polymer (n-1 subunits) + H+ + Undecaprenyl-diphospho-N-acetylmuramoyl-(N-acetylglucosamine)-L-ala-D-glu-meso-2,6-diaminopimeloyl-D-ala-D-ala → Peptidoglycan polymer (n subunits) + CO2 + Undecaprenyl diphosphate  (cytosol)
   Genes: ERR1022283.contigs.RAST.CDS.1839 or ERR1022283.contigs.RAST.CDS.327

13. undecaprenyl-diphosphatase (UDCPDP), EC 3.6.1.27
   H2O + Undecaprenyl diphosphate → H+ + phosphate + Undecaprenyl phosphate  (cytosol)
   Genes: ERR1022283.contigs.RAST.CDS.641

14. Teichoic acid glucose substituted export (TECAGE)
   Peptidoglycan polymer (n-1 subunits) + Prenol-45n teichoic acid-glucose substituted ⇌ glycerol teichoic acid (n=45), linked, glucose substituted + Undecaprenyl phosphate  (cytosol)
   Genes: unknown gene and (ERR1022283.contigs.RAST.CDS.380 or ERR1022283.contigs.RAST.CDS.954)

15. Teichoic acid unsubstituted export (TECAUE)
   Peptidoglycan polymer (n-1 subunits) + Prenol-45n teichoic acid ⇌ glycerol teichoic acid (n=45), linked, unsubstituted + Undecaprenyl phosphate  (cytosol)
   Genes: unknown gene and (ERR1022283.contigs.RAST.CDS.380 or ERR1022283.contigs.RAST.CDS.954)

16. Polyglycerol-phosphate alpha-glucosyltransferase (PGPGT)
   Prenol-45n teichoic acid + 45 UDPglucose ⇌ 45 H+ + Prenol-45n teichoic acid-glucose substituted + 45 UDP  (cytosol)

17. glucosamine-1-phosphate N-acetyltransferase (G1PACT), EC 2.3.1.157
   Acetyl-CoA + D-Glucosamine 1-phosphate → N-Acetyl-D-glucosamine 1-phosphate + CoA + H+  (cytosol)
   Genes: ERR1022283.contigs.RAST.CDS.690 and ERR1022283.contigs.RAST.CDS.690

18. glutamine synthetase (uaaAgld) (GLNSP1), EC 6.3.1.2
   ATP + Ammonium + Undecaprenyl-diphospho-N-acetylmuramoyl-(N-acetylglucosamine)-L-alanyl-D-glutamyl-L-lysyl-D-alanyl-D-alanine → ADP + H+ + phosphate + Undecaprenyl-diphospho-N-acetylmuramoyl-(N-acetylglucosamine)-L-alanyl-D-glutaminyl-L-lysyl-D-alanyl-D-alanine  (cytosol)
   Genes: ERR1022283.contigs.RAST.CDS.861 or ERR1022283.contigs.RAST.CDS.1141

19. phosphoglucosamine mutase (PGAMT), EC 5.4.2.10
   D-Glucosamine 1-phosphate ⇌ D-Glucosamine 6-phosphate  (cytosol)
   Genes: ERR1022283.contigs.RAST.CDS.363

20. myristoyl-lipoteichoic acid synthesis (n=24), linked, N-acetylglucosamine substituted (TECA5S140), EC 2.7.8.-
   Myristoyllipoteichoic acid (n=24), linked, unsubstituted + 24 UDP-N-acetyl-alpha-D-glucosamine(2-) ⇌ 24 H+ + Myristoyllipoteichoic acid (n=24), linked, N-acetyl-D-glucosamine + 24 UDP  (cytosol)
   Genes: ERR1022283.contigs.RAST.CDS.1535

21. palmitoyl-lipoteichoic acid synthesis (n=24), linked, N-acetylglucosamine substituted (TECA5S160), EC 2.7.8.-
   Palmitoyllipoteichoic acid (n=24), linked, unsubstituted + 24 UDP-N-acetyl-alpha-D-glucosamine(2-) ⇌ 24 H+ + Palmitoyllipoteichoic acid (n=24), linked, N-acetyl-D-glucosamine + 24 UDP  (cytosol)
   Genes: ERR1022283.contigs.RAST.CDS.1535

22. stearoyl-lipoteichoic acid synthesis (n=24), linked, N-acetylglucosamine substituted (TECA5S180), EC 2.7.8.-
   Stearoyllipoteichoic acid (n=24), linked, unsubstituted + 24 UDP-N-acetyl-alpha-D-glucosamine(2-) ⇌ 24 H+ + Stearoyllipoteichoic acid (n=24), linked, N-acetyl-D-glucosamine + 24 UDP  (cytosol)
   Genes: ERR1022283.contigs.RAST.CDS.1535

23. anteisopentadecanoyl-lipoteichoic acid synthesis (n=24), linked, N-acetylglucosamine substituted (TECA5SAI15), EC 2.7.8.-
   Anteisopentadecanoyllipoteichoic acid (n=24), linked, unsubstituted + 24 UDP-N-acetyl-alpha-D-glucosamine(2-) ⇌ Anteisopentadecanoyllipoteichoic acid (n=24), linked, N-acetyl-D-glucosamine + 24 H+ + 24 UDP  (cytosol)
   Genes: ERR1022283.contigs.RAST.CDS.1535

24. anteisoheptadecanoyl-lipoteichoic acid synthesis (n=24), linked, N-acetylglucosamine substituted (TECA5SAI17), EC 2.7.8.-
   Anteisoheptadecanoyllipoteichoic acid (n=24), linked, unsubstituted + 24 UDP-N-acetyl-alpha-D-glucosamine(2-) ⇌ Anteisoheptadecanoyllipoteichoic acid (n=24), linked, N-acetyl-D-glucosamine + 24 H+ + 24 UDP  (cytosol)
   Genes: ERR1022283.contigs.RAST.CDS.1535

25. isotetradecanoyl-lipoteichoic acid synthesis (n=24), linked, N-acetylglucosamine substituted (TECA5SI14), EC 2.7.8.-
   Isotetradecanoyllipoteichoic acid (n=24), linked, unsubstituted + 24 UDP-N-acetyl-alpha-D-glucosamine(2-) ⇌ 24 H+ + Isotetradecanoyllipoteichoic acid (n=24), linked, N-acetyl-D-glucosamine + 24 UDP  (cytosol)
   Genes: ERR1022283.contigs.RAST.CDS.1535

26. isopentadecanoyl-lipoteichoic acid synthesis (n=24), linked, N-acetylglucosamine substituted (TECA5SI15), EC 2.7.8.-
   Isopentadecanoyllipoteichoic acid (n=24), linked, unsubstituted + 24 UDP-N-acetyl-alpha-D-glucosamine(2-) ⇌ 24 H+ + Isopentadecanoyllipoteichoic acid (n=24), linked, N-acetyl-D-glucosamine + 24 UDP  (cytosol)
   Genes: ERR1022283.contigs.RAST.CDS.1535

27. isohexadecanoyl-lipoteichoic acid synthesis (n=24), linked, N-acetylglucosamine substituted (TECA5SI16), EC 2.7.8.-
   Isohexadecanoyllipoteichoic acid (n=24), linked, unsubstituted + 24 UDP-N-acetyl-alpha-D-glucosamine(2-) ⇌ 24 H+ + Isohexadecanoyllipoteichoic acid (n=24), linked, N-acetyl-D-glucosamine + 24 UDP  (cytosol)
   Genes: ERR1022283.contigs.RAST.CDS.1535

28. isoheptadecanoyl-lipoteichoic acid synthesis (n=24), linked, N-acetylglucosamine substituted (TECA5SI17), EC 2.7.8.-
   Isoheptadecanoyllipoteichoic acid (n=24), linked, unsubstituted + 24 UDP-N-acetyl-alpha-D-glucosamine(2-) ⇌ 24 H+ + Isoheptadecanoyllipoteichoic acid (n=24), linked, N-acetyl-D-glucosamine + 24 UDP  (cytosol)
   Genes: ERR1022283.contigs.RAST.CDS.1535

29. UDP-N-acetylenolpyruvoylglucosamine reductase (UAPGR), EC 1.1.1.158
   H+ + NADPH + UDP-N-acetyl-3-O-(1-carboxyvinyl)-D-glucosamine → NADP+ + UDP-N-acetylmuramate  (cytosol)
   Genes: ERR1022283.contigs.RAST.CDS.1690

30. UDP-N-acetylmuramoyl-L-alanine synthetase (UAMAS), EC 6.3.2.8
   L-alanine + ATP + UDP-N-acetylmuramate → ADP + H+ + phosphate + UDP-N-acetylmuramoyl-L-alanine  (cytosol)
   Genes: ERR1022283.contigs.RAST.CDS.895

31. UDP-N-acetylmuramoyl-L-alanyl-D-glutamate synthetase (UAMAGS), EC 6.3.2.9
   ATP + D-Glutamate + UDP-N-acetylmuramoyl-L-alanine → ADP + H+ + phosphate + UDP-N-acetylmuramoyl-L-alanyl-D-glutamate  (cytosol)
   Genes: ERR1022283.contigs.RAST.CDS.892

32. UDP-N-acetylmuramoyl-L-alanyl-D-glutamyl-meso-2,6-diaminopimelate synthetase (UAAGDS), EC 6.3.2.13
   meso-2,6-Diaminoheptanedioate + ATP + UDP-N-acetylmuramoyl-L-alanyl-D-glutamate → ADP + H+ + phosphate + UDP-N-acetylmuramoyl-L-alanyl-D-gamma-glutamyl-meso-2,6-diaminopimelate  (cytosol)
   Genes: ERR1022283.contigs.RAST.CDS.889

33. UDP-N-acetylmuramoyl-L-alanyl-D-glutamyl-meso-2,6-diaminopimeloyl-D-alanyl-D-alanine synthetase (UGMDDS), EC 6.3.2.15
   D-Alanyl-D-alanine + ATP + UDP-N-acetylmuramoyl-L-alanyl-D-gamma-glutamyl-meso-2,6-diaminopimelate → ADP + H+ + phosphate + UDP-N-acetylmuramoyl-L-alanyl-D-glutamyl-meso-2,6-diaminopimeloyl-D-alanyl-D-alanine  (cytosol)

34. Undecaprenyl diphosphate synthase (UDCPDPS), EC 2.5.1.31
   Farnesyl diphosphate + 8 Isopentenyl diphosphate → 8 Diphosphate + Undecaprenyl diphosphate  (cytosol)

Genes: ERR1022283.contigs.RAST.CDS.1535, ERR1022283.contigs.RAST.CDS.690, ERR1022283.contigs.RAST.CDS.861, ERR1022283.contigs.RAST.CDS.1141, ERR1022283.contigs.RAST.CDS.891, ERR1022283.contigs.RAST.CDS.1839, ERR1022283.contigs.RAST.CDS.327, ERR1022283.contigs.RAST.CDS.363, ERR1022283.contigs.RAST.CDS.954, ERR1022283.contigs.RAST.CDS.380, ERR1022283.contigs.RAST.CDS.889, ERR1022283.contigs.RAST.CDS.894, ERR1022283.contigs.RAST.CDS.892, ERR1022283.contigs.RAST.CDS.895, ERR1022283.contigs.RAST.CDS.1690, ERR1022283.contigs.RAST.CDS.641